Organism: Halosimplex carlsbadense 2-9-1. Proteins placed by automatic annotation (unreviewed entries).

Member: coenzyme F420-1:gamma-L-glutamate ligase (EC 6.3.2.34); coenzyme F420-0:L-glutamate ligase (EC 6.3.2.31). Genes: cofE (C475_05255, M0CY78)
  oxidized coenzyme F420-1 + GTP + L-glutamate = oxidized coenzyme F420-2 + GDP + phosphate + H(+) [RHEA:30523]
  oxidized coenzyme F420-0 + GTP + L-glutamate = oxidized coenzyme F420-1 + GDP + phosphate + H(+) [RHEA:30555]
Member: 2-phospho-L-lactate guanylyltransferase (EC 2.7.7.68). Genes: cofC (C475_01352, M0D852)
  (2S)-2-phospholactate + GTP + H(+) = (2S)-lactyl-2-diphospho-5'-guanosine + diphosphate [RHEA:63424]
Member: 2-phospho-L-lactate transferase (EC 2.7.8.28). Genes: cofD (C475_09289, M0CQZ0)
  (2S)-lactyl-2-diphospho-5'-guanosine + 7,8-didemethyl-8-hydroxy-5-deazariboflavin = oxidized coenzyme F420-0 + GMP + H(+) [RHEA:63444]

Pathway: coenzyme F420 biosynthesis (cofactor biosynthesis) in Halosimplex carlsbadense 2-9-1.
